A KEGG organism pathway
Organism: Pectobacterium wasabiae (Prokaryotes > Bacteria > Enterobacteria > Pectobacterium)
Projected from a reference pathway through KEGG orthologs, so not all of it need apply to this organism.

[Reaction sequence 1]
(1) L-Glutamate => N-Acetyl-L-glutamate. Acetyl-CoA + L-Glutamate <=> CoA + N-Acetyl-L-glutamate (R00259, EC 2.3.1.1). Catalysed by amino-acid N-acetyltransferase: A7983_13745.
(2) N-Acetyl-L-glutamate => N-Acetyl-L-glutamate 5-phosphate. ATP + N-Acetyl-L-glutamate <=> ADP + N-Acetyl-L-glutamate 5-phosphate (R02649, EC 2.7.2.8). Catalysed by acetylglutamate kinase: A7983_09160.
(3) N-Acetyl-L-glutamate 5-phosphate => N-Acetyl-L-glutamate 5-semialdehyde. N-Acetyl-L-glutamate 5-semialdehyde + Orthophosphate + NADP+ <=> N-Acetyl-L-glutamate 5-phosphate + NADPH + H+ (R03443, EC 1.2.1.38). Catalysed by N-acetyl-gamma-glutamyl-phosphate reductase: A7983_09155.
(4) N-Acetyl-L-glutamate 5-semialdehyde => N-Acetylornithine. N-Acetylornithine + 2-Oxoglutarate <=> N-Acetyl-L-glutamate 5-semialdehyde + L-Glutamate (R02283, EC 2.6.1.11). Catalysed by acetylornithine/N-succinyldiaminopimelate aminotransferase: argD (A7983_05285).
(5) N-Acetylornithine => L-Ornithine. N-Acetylornithine + H2O <=> Acetate + L-Ornithine (R00669, EC 3.5.1.16). Catalysed by acetylornithine deacetylase: A7983_09150.

[Reaction sequence 2]
(1) Carbamoyl phosphate + L-Ornithine => L-Citrulline. Carbamoyl phosphate + L-Ornithine <=> Orthophosphate + L-Citrulline (R01398, EC 2.1.3.3). Catalysed by ornithine carbamoyltransferase: A7983_10125.
(2) L-Citrulline + L-Aspartate => N-(L-Arginino)succinate. ATP + L-Citrulline + L-Aspartate <=> AMP + Diphosphate + N-(L-Arginino)succinate (R01954, EC 6.3.4.5). Catalysed by argininosuccinate synthase: A7983_08410.
(3) N-(L-Arginino)succinate => L-Arginine + Fumarate. N-(L-Arginino)succinate <=> Fumarate + L-Arginine (R01086, EC 4.3.2.1). Catalysed by argininosuccinate lyase: A7983_09165.

[Reaction sequence 3 (genes listed for only part of it)]
(1) Ammonia => L-Glutamine. ATP + L-Glutamate + Ammonia <=> ADP + Orthophosphate + L-Glutamine (R00253, EC 6.3.1.2). Catalysed by glutamine synthetase: A7983_07920.
(2) L-Glutamine => Carbamoyl phosphate. 2 ATP + L-Glutamine + HCO3- + H2O <=> 2 ADP + Orthophosphate + L-Glutamate + Carbamoyl phosphate (R00575, EC 6.3.5.5). Catalysed by carbamoyl-phosphate synthase large subunit: A7983_04275; carbamoyl-phosphate synthase small subunit: A7983_04280.
(3) Carbamoyl phosphate => L-Citrulline. Reaction R01398 (A7983_10125), as in step 1 of reaction sequence 2.
(4) L-Citrulline => N-(L-Arginino)succinate. Reaction R01954 (A7983_08410), as in step 2 of reaction sequence 2.
(5) N-(L-Arginino)succinate => L-Arginine. Reaction R01086 (A7983_09165), as in step 3 of reaction sequence 2.
(6) L-Arginine => CO2 + Ammonia. Reaction R13308. No gene is listed for this step.

[Further reactions]
N-Acetyl-L-citrulline => L-Citrulline. N-Acetyl-L-citrulline + H2O <=> Acetate + L-Citrulline (R09107, EC 3.5.1.16). Catalysed by acetylornithine deacetylase: A7983_09150.
L-Glutamate <=> Ammonia. L-Glutamate + NADP+ + H2O <=> 2-Oxoglutarate + Ammonia + NADPH + H+ (R00248, EC 1.4.1.4). Catalysed by glutamate dehydrogenase (NADP+): A7983_08025.
L-Glutamine => Ammonia. L-Glutamine + H2O <=> L-Glutamate + Ammonia (R00256, EC 6.3.5.5). Catalysed by carbamoyl-phosphate synthase large subunit: A7983_04275; carbamoyl-phosphate synthase small subunit: A7983_04280.
Urea <=> Urea-1-carboxylate. ATP + Urea + HCO3- <=> ADP + Orthophosphate + Urea-1-carboxylate (R00774, EC 6.3.4.6). Catalysed by urea/guanidine carboxylase: A7983_20765, A7983_19840.
Urea-1-carboxylate => CO2. Urea-1-carboxylate + H2O <=> 2 CO2 + 2 Ammonia (R00005, EC 3.5.1.54). Catalysed by allophanate hydrolase: A7983_19845.
2-Oxoglutarate => L-Glutamate. L-Alanine + 2-Oxoglutarate <=> Pyruvate + L-Glutamate (R00258, EC 2.6.1.2). Catalysed by alanine-synthesizing transaminase: A7983_00905.
2-Oxoglutarate => L-Glutamate. L-Aspartate + 2-Oxoglutarate <=> Oxaloacetate + L-Glutamate (R00355, EC 2.6.1.1). Catalysed by aspartate aminotransferase: A7983_17555.

[Compounds on the reference map, across all species]
CO2; Ammonia; L-Glutamate; 2-Oxoglutarate; L-Aspartate; L-Arginine; L-Glutamine; L-Ornithine; Urea; Fumarate; Carbamoyl phosphate; L-Citrulline; N-Acetylornithine; N-Acetyl-L-glutamate; Urea-1-carboxylate; N-Acetyl-L-glutamate 5-semialdehyde; N-(L-Arginino)succinate; N-Acetyl-L-glutamate 5-phosphate; N-Acetyl-L-citrulline; LysW-L-glutamate; LysW-L-glutamyl 5-phosphate; LysW-L-glutamate 5-semialdehyde; LysW-L-ornithine

The pathway described above: Arginine biosynthesis - Pectobacterium wasabiae
KEGG pathway pws00220
Class: Metabolism > Amino acid metabolism

[Modules complete in this genome]
Ornithine biosynthesis, glutamate => ornithine (M00028)
Arginine biosynthesis, ornithine => arginine (M00844)

[Related pathways]
Citrate cycle (TCA cycle); Pyrimidine metabolism; Alanine, aspartate and glutamate metabolism; Arginine and proline metabolism; D-Amino acid metabolism; Nitrogen metabolism
